# Protein homeostasis > ubiquitin-proteasome system > membrane-associated protein degradation > ER-associated protein degradation (ERAD) > HRD1 E3 ubiquitin ligase complex > substrate recruitment component OS9

Organism: Medicago truncatula
Source: MapMan bin assignment (PLAZA 5.0)

Genes assigned to this bin (1):
- Medtr2g450740

Identifier: 19.2.4.2.1.4
Parent bin: Protein homeostasis > ubiquitin-proteasome system > membrane-associated protein degradation > ER-associated protein degradation (ERAD) > HRD1 E3 ubiquitin ligase complex
